Isoprenoid biosynthesis in Candidatus Daviesbacteria bacterium

Genome GCA_016432425.1 (Other_Bacteria); 2 of 18 orthologous groups present.

- Idi, Isopentenyldiphosphate isomerase (COG1443; EC 5.3.3.2): HYW45_02395 (QQG43040.1, 177 aa)
- IspA, Geranylgeranyl pyrophosphate synthase (COG0142; EC 2.5.1.10): HYW45_02400 (QQG43041.1, 602 aa), HYW45_02420 (QQG43045.1, 344 aa)
Not found in this genome: GlpA (COG0578), GpsA (COG0240), DAK1 (COG2376), GldA (COG0371), PksG (COG3425), HMG1 (COG1257), ERG12 (COG1577), ERG8 (COG3890), MVD1 (COG3407), LldD (COG1304), Dxr (COG0743), IspD (COG1211), IspE (COG1947), IspF (COG0245), IspG (COG0821), IspH (COG0761)
